Organism: Kaistia hirudinis. Proteins placed by automatic annotation (unreviewed entries).

Sub-pathway: sn-glycerol 3-phosphate from glycerol
Step 1 of 1: glycerol kinase (EC 2.7.1.30). Genes: glpK (GGR25_004924, A0A840AW28)
  glycerol + ATP = sn-glycerol 3-phosphate + ADP + H(+) [RHEA:21644]

Pathway: glycerol degradation via glycerol kinase pathway (polyol metabolism) in Kaistia hirudinis.
